Organism: Setaria viridis
Source: MapMan bin assignment (PLAZA 5.0)

Genes assigned to this bin (1):
- LOC117839617 (E3 ubiquitin-protein ligase COP1)

MapMan bin: Protein homeostasis > ubiquitin-proteasome system > ubiquitin-fold protein conjugation > Cullin-based ubiquitylation complexes > CUL4-DDB1 E3 ubiquitin ligase complexes > substrate adaptor activities > COP1-SPA substrate adaptor subcomplex > component COP1
Identifier: 19.2.2.8.3.4.4.1
Parent bin: Protein homeostasis > ubiquitin-proteasome system > ubiquitin-fold protein conjugation > Cullin-based ubiquitylation complexes > CUL4-DDB1 E3 ubiquitin ligase complexes > substrate adaptor activities > COP1-SPA substrate adaptor subcomplex
